# Thiamine metabolism - Spiroplasma poulsonii
KEGG pathway spou00730
Organism: Spiroplasma poulsonii (Prokaryotes > Bacteria > Mycoplasmatota > Spiroplasma)
Derived from the reference map by orthology, which does not show that the pathway is active here.
Only part of this genome's gene assignments is listed here.
Class: Metabolism > Metabolism of cofactors and vitamins

## Reactions
  Adenylyl-[sulfur-carrier protein] => Thiocarboxy-[sulfur-carrier protein]. [Enzyme]-S-sulfanylcysteine + Adenylyl-[sulfur-carrier protein] + Reduced acceptor <=> AMP + Thiocarboxy-[sulfur-carrier protein] + [Enzyme]-cysteine + Acceptor (R07461, EC 2.8.1.4). Catalysed by tRNA uracil 4-sulfurtransferase: thiI (MNU24_03035).
  Thiamin monophosphate => Thiamine. Thiamin monophosphate + H2O <=> Thiamine + Orthophosphate (R02135, EC 3.1.3.100). Catalysed by ribosome biogenesis GTPase / thiamine phosphate phosphatase: rsgA (MNU24_03175).
  Thiamine => Thiamin diphosphate. ATP + Thiamine <=> AMP + Thiamin diphosphate (R00619, EC 2.7.6.2). Catalysed by thiamine pyrophosphokinase: MNU24_03165.
  Thiamin diphosphate => Thiamin monophosphate. Thiamin diphosphate + H2O <=> Thiamin monophosphate + Orthophosphate (R00615, EC 3.6.1.-). Catalysed by ribosome biogenesis GTPase / thiamine phosphate phosphatase: rsgA.
  Thiamin diphosphate => Thiamin triphosphate. Thiamin diphosphate + ADP <=> Thiamin triphosphate + AMP (R11319, EC 2.7.4.3). Catalysed by adenylate kinase: MNU24_06550.
  D-Glyceraldehyde 3-phosphate + Pyruvate => 1-Deoxy-D-xylulose 5-phosphate. Pyruvate + D-Glyceraldehyde 3-phosphate <=> 1-Deoxy-D-xylulose 5-phosphate + CO2 (R05636, EC 2.2.1.7). Catalysed by 1-deoxy-D-xylulose-5-phosphate synthase: MNU24_01330.
